Carbohydrate-active enzymes of one genome, by CAZy family (locus or protein name [GenBank protein]).
Glycoside Hydrolases (GH) in 50 proteins; GlycosylTransferases (GT) in 61 proteins; Polysaccharide Lyases (PL) in 1 proteins; Carbohydrate Esterases (CE) in 8 proteins; Carbohydrate-Binding Modules (CBM) in 6 proteins

GH1
  XI02_08240 [QOZ15010.1]
  XI02_34215 [QOZ19543.1]
GH2
  XI02_01215 [QOZ13839.1]
GH3
  XI02_21865 [QOZ17361.1]
  XI02_02410 [QOZ14045.1]
GH5
  XI02_08740 [QOZ15085.1]
  XI02_34460 [QOZ19589.1]
GH12
  XI02_11815 [QOZ21624.1]
GH13
  XI02_44960 [QOZ21332.1]
  XI02_33065 (TreY) [QOZ19339.1]
  XI02_33040 [QOZ19336.1]
  XI02_44965 [QOZ21333.1]
  XI02_06555 [QOZ14740.1]
  XI02_33045 (TreS) [QOZ21996.1]
GH15
  XI02_33030 [QOZ19334.1]
GH17
  XI02_41265 [QOZ20668.1]
  XI02_22435 [QOZ17464.1]
GH17+GT2
  XI02_22425 [QOZ17462.1]
GH18
  XI02_11640 [QOZ15574.1]
GH23
  XI02_13675 [QOZ15908.1]
  XI02_04060 [QOZ14336.1]
  XI02_23530 [QOZ17659.1]
  XI02_27915 [QOZ18435.1]
  XI02_26065 [QOZ18115.1]
  XI02_12910 [QOZ21646.1]
  XI02_40650 [QOZ20576.1]
  XI02_25715 [QOZ18050.1]
  XI02_30495 [QOZ21957.1]
GH28
  XI02_11865 [QOZ15607.1]
GH38
  XI02_32530 [QOZ19239.1]
GH39
  XI02_16645 [QOZ16440.1]
GH77
  XI02_33035 (MalQ) [QOZ19335.1]
GH79
  XI02_14225 [QOZ16001.1]
GH102
  XI02_01035 [QOZ13806.1]
GH103
  XI02_06260 [QOZ21506.1]
  XI02_21980 [QOZ17383.1]
  XI02_21590 [QOZ17311.1]
  XI02_35465 [QOZ19757.1]
  XI02_09675 [QOZ15256.1]
  XI02_27560 [QOZ18371.1]
  XI02_35040 [QOZ19686.1]
GH130
  XI02_37440 [QOZ20075.1]
GH176
  XI02_14930 [QOZ16128.1]
GH186
  XI02_16895 [QOZ16488.1]
GHnc
  XI02_32560 [QOZ19245.1]
  XI02_11370 [QOZ15527.1]
GT2
  N-acetylglucosaminyltransferase (NodC) (fragment) [AGK26263.1]
  XI02_11990 (NodC) [QOZ15624.1]
  XI02_16745 [QOZ16459.1]
  XI02_28550 [QOZ18541.1]
  XI02_40095 [QOZ20504.1]
  XI02_16695 [QOZ16449.1]
  XI02_36440 [QOZ19931.1]
  XI02_23395 [QOZ17636.1]
  XI02_16900 [QOZ16489.1]
  XI02_44860 [QOZ21314.1]
  XI02_16740 [QOZ16458.1]
  XI02_08980 [QOZ15130.1]
GT4
  XI02_16640 [QOZ16439.1]
  XI02_29780 [QOZ18760.1]
  XI02_29885 [QOZ21951.1]
  XI02_32495 [QOZ19233.1]
  XI02_24450 [QOZ17821.1]
  XI02_30125 [QOZ18824.1]
  XI02_36535 [QOZ19950.1]
  XI02_30140 [QOZ18827.1]
  XI02_02820 [QOZ21446.1]
  XI02_16660 [QOZ16443.1]
  XI02_21335 [QOZ21799.1]
  XI02_14920 [QOZ16126.1]
  XI02_02830 [QOZ14122.1]
  XI02_16605 [QOZ16432.1]
  XI02_16755 [QOZ16461.1]
  XI02_21325 [QOZ21798.1]
  XI02_34500 [QOZ22021.1]
  XI02_30190 [QOZ18837.1]
  XI02_30135 [QOZ18826.1]
  XI02_30170 [QOZ18833.1]
  XI02_37445 [QOZ20076.1]
  XI02_02395 [QOZ14042.1]
GT5
  XI02_14955 [QOZ21682.1]
  XI02_13155 [QOZ15816.1]
GT9
  XI02_29880 (WaaF) [QOZ18779.1]
GT19
  XI02_23825 (LpxB) [QOZ17712.1]
GT20
  XI02_37210 [QOZ20047.1]
  XI02_02765 [QOZ14111.1]
GT22
  XI02_42990 [QOZ20969.1]
  XI02_17980 [QOZ16678.1]
GT23
  XI02_12020 [QOZ15628.1]
GT26
  XI02_34470 [QOZ19591.1]
  XI02_36435 [QOZ19930.1]
GT28
  XI02_32240 (MurG) [QOZ19190.1]
GT30
  XI02_09035 [QOZ15140.1]
GT32
  XI02_01900 [QOZ13955.1]
GT35
  XI02_05350 [QOZ21490.1]
GT39
  XI02_35595 [QOZ19780.1]
GT51
  XI02_16440 [QOZ16403.1]
  XI02_23410 (PbpC) [QOZ17639.1]
  XI02_44680 [QOZ21284.1]
  XI02_21290 [QOZ17259.1]
  XI02_44920 [QOZ22201.1]
  XI02_19380 [QOZ16918.1]
GT119
  XI02_32245 (FtsW) [QOZ19191.1]
GT121
  XI02_29865 [QOZ18776.1]
GTnc
  XI02_29855 [QOZ18774.1]
  XI02_35170 [QOZ19708.1]
PL12
  XI02_16655 [QOZ16442.1]
CE4
  XI02_26320 [QOZ21879.1]
  XI02_14360 (PuuE) [QOZ16025.1]
  XI02_01485 [QOZ13886.1]
  XI02_20685 [QOZ17152.1]
  XI02_11985 (NodB) [QOZ15623.1]
  XI02_26325 [QOZ18159.1]
CE8
  XI02_11870 [QOZ15608.1]
CE11
  XI02_32195 [QOZ19183.1]
CBM48+GH13
  XI02_33060 (TreZ) [QOZ19338.1]
  XI02_33050 [QOZ19337.1]
  XI02_03815 (GlgX) [QOZ14297.1]
  XI02_33055 (GlgX) [QOZ21997.1]
CBM50
  XI02_02970 [QOZ14148.1]
CBM50+CBM50
  XI02_21920 [QOZ17371.1]

This is Bradyrhizobium sp. CCBAU 21365.